Regulon: AT5G04390 targets
Species: Arabidopsis thaliana
Database: PlantRegMap
Family: C2H2
Product: C2H2-type zinc finger family protein
Method: promoter scan with the factor's binding motif, no further support

Genes with the motif in their promoter (671):
3BETAHSD/D2, AAE16, AARE, ABCC9, ACHT1, ACO1, AGL101, AGP4, AGP7, ALDH11A3, AO1, APG3, ARA1, ARI3, ARK2, ARP, ARP9, AS1, ASG4, AT1G01970, AT1G03510, AT1G03515, AT1G04960, AT1G04970, AT1G06002,
AT1G06210, AT1G06810, AT1G07050, AT1G11700, AT1G12500, AT1G12663, AT1G14570, AT1G15250, AT1G15260, AT1G16350, AT1G16560, AT1G18720, AT1G18871, AT1G19710, AT1G19740, AT1G20490, AT1G23170, AT1G23280, AT1G23590, AT1G23600, AT1G24350, AT1G25260, AT1G25550, AT1G26240, AT1G26665,
AT1G26799, AT1G27290, AT1G28160, AT1G28304, AT1G30260, AT1G30710, AT1G31450, AT1G31550, AT1G31990, AT1G32410, AT1G32583, AT1G32860, AT1G33415, AT1G33610, AT1G43600, AT1G44542, AT1G47395, AT1G48598, AT1G49350, AT1G49750, AT1G50570, AT1G50800, AT1G50890, AT1G51300, AT1G51540,
AT1G52220, AT1G52440, AT1G52460, AT1G52490, AT1G52930, AT1G53040, AT1G53530, AT1G54310, AT1G54440, AT1G55820, AT1G55830, AT1G56180, AT1G56400, AT1G57790, AT1G58007, AT1G58150, AT1G58170, AT1G59570, AT1G60690, AT1G60700, AT1G60750, AT1G60995, AT1G61415, AT1G62870, AT1G63535,
AT1G64590, AT1G64700, AT1G64880, AT1G65010, AT1G65020, AT1G65090, AT1G65295, AT1G65550, AT1G65907, AT1G66080, AT1G66130, AT1G66880, AT1G67365, AT1G68270, AT1G69300, AT1G71180, AT1G71680, AT1G72160, AT1G72170, AT1G72570, AT1G73210, AT1G73350, AT1G73430, AT1G74490, AT1G74860,
AT1G75230, AT1G75580, AT1G75860, AT1G75870, AT1G75960, AT1G76530, AT1G76610, AT1G76965, AT1G77260, AT1G77500, AT1G77960, AT1G78030, AT1G78040, AT1G79420, AT1G80750, AT2G01820, AT2G03240, AT2G03630, AT2G03640, AT2G04340, AT2G05420, AT2G07440, AT2G07687, AT2G07692, AT2G07706,
AT2G07707, AT2G12880, AT2G13450, AT2G13630, AT2G15010, AT2G17033, AT2G17600, AT2G18830, AT2G19260, AT2G20030, AT2G21920, AT2G24060, AT2G24460, AT2G24800, AT2G25270, AT2G25830, AT2G26190, AT2G26440, AT2G26470, AT2G27330, AT2G27340, AT2G27390, AT2G29310, AT2G30560, AT2G30695,
AT2G30930, AT2G31271, AT2G31670, AT2G33000, AT2G33051, AT2G33140, AT2G33410, AT2G33830, AT2G33840, AT2G35970, AT2G36930, AT2G37730, AT2G38030, AT2G38370, AT2G38970, AT2G39540, AT2G39795, AT2G39865, AT2G40081, AT2G42290, AT2G42395, AT2G42960, AT2G43390, AT2G43465, AT2G43700,
AT2G43800, AT2G44195, AT2G44510, AT2G45460, AT2G45685, AT2G47830, AT3G01010, AT3G01015, AT3G01185, AT3G03280, AT3G03370, AT3G03420, AT3G03730, AT3G03980, AT3G04010, AT3G04990, AT3G05746, AT3G06830, AT3G07470, AT3G07480, AT3G08640, AT3G08890, AT3G09405, AT3G10930, AT3G11490,
AT3G12410, AT3G13432, AT3G13600, AT3G15770, AT3G16970, AT3G17920, AT3G19120, AT3G19650, AT3G19680, AT3G20170, AT3G21945, AT3G22290, AT3G23320, AT3G23910, AT3G24255, AT3G24870, AT3G25400, AT3G25855, AT3G26115, AT3G27360, AT3G27410, AT3G28140, AT3G29300, AT3G29790, AT3G30580,
AT3G30730, AT3G31051, AT3G32200, AT3G42660, AT3G43153, AT3G43890, AT3G44091, AT3G45230, AT3G45730, AT3G47010, AT3G47020, AT3G47630, AT3G48570, AT3G50270, AT3G50730, AT3G51980, AT3G51990, AT3G52260, AT3G52550, AT3G52941, AT3G53840, AT3G53980, AT3G54925, AT3G55254, AT3G55566,
AT3G57420, AT3G58880, AT3G60320, AT3G61035, AT3G61550, AT3G61900, AT3G62200, AT3G62920, AT4G01290, AT4G01897, AT4G01910, AT4G01915, AT4G02420, AT4G02530, AT4G02660, AT4G02850, AT4G05370, AT4G05470, AT4G08267, AT4G08990, AT4G10790, AT4G10800, AT4G11160, AT4G11990, AT4G12060,
AT4G12950, AT4G13050, AT4G13630, AT4G15050, AT4G15700, AT4G16008, AT4G16141, AT4G16550, AT4G16720, AT4G17700, AT4G18180, AT4G18460, AT4G18465, AT4G18930, AT4G21930, AT4G22285, AT4G22720, AT4G23205, AT4G23770, AT4G25320, AT4G25600, AT4G26660, AT4G29050, AT4G29390, AT4G29400,
AT4G29415, AT4G30650, AT4G31150, AT4G32175, AT4G32230, AT4G32330, AT4G32600, AT4G34310, AT4G34400, AT4G35785, AT4G36580, AT4G37110, AT4G38120, AT4G38290, AT4G39820, AT5G01070, AT5G01080, AT5G01130, AT5G01200, AT5G01881, AT5G01890, AT5G02480, AT5G03700, AT5G04760, AT5G04853,
AT5G05090, AT5G05180, AT5G06440, AT5G08230, AT5G09445, AT5G10400, AT5G11470, AT5G11730, AT5G11760, AT5G13720, AT5G14140, AT5G14280, AT5G15008, AT5G15010, AT5G16200, AT5G16286, AT5G18140, AT5G18500, AT5G19210, AT5G20130, AT5G20940, AT5G21020, AT5G22430, AT5G23212, AT5G25240,
AT5G25990, AT5G28550, AT5G28590, AT5G35050, AT5G35760, AT5G36960, AT5G37590, AT5G37950, AT5G38000, AT5G39940, AT5G40570, AT5G40847, AT5G41614, AT5G41870, AT5G43310, AT5G43420, AT5G44345, AT5G44580, AT5G44950, AT5G46020, AT5G46150, AT5G46430, AT5G47030, AT5G47190, AT5G48220,
AT5G48660, AT5G49170, AT5G51055, AT5G51260, AT5G51500, AT5G51520, AT5G52790, AT5G53140, AT5G53230, AT5G53620, AT5G54450, AT5G54990, AT5G56700, AT5G57747, AT5G59400, AT5G60142, AT5G60150, AT5G61950, AT5G62210, AT5G62820, AT5G62900, AT5G63080, AT5G63340, AT5G64250, AT5G64540,
AT5G64950, AT5G65620, AT5G65990, AT5G66816, AtkdsA1, ATKDSA2, ATL63, ATMG01300, ATMPK8, atp8, ATPUP13, ATTRX4, BCAT-1, BGLU10, BGLU32, bHLH104, BIO1, BRCC36B, BZIP34, CAF1a, CDPK19, CDPMEK, CDS5, CENP-C, CHR18,
CINV1, CIPK26, CLE7, CLUB, CNX3, COL3, CPK24, CRK37, CRR6, CXIP4, CYCA2;3, CYCT1;4, CYP705A18, CYP705A28, CYP707A3, CYP78A9, CYP81D8, CYP89A2, DCAF1, DCP5-L, DEG7, DIC2, DJ1B, DMT2, DPL1,
E2F3, ECT6, eEF-1Bb1, ELF4, EMB1270, emb1273, EMB1586, EMB1793, emb2726, EMB2757, EMB2765, EMB3003, EMB3011, EMB976, ENGase85A, ENODL1, EOL2, ERF11, ERF4, ERS2, ETFQO, EXL5, EXO70G2, EXPA2, EXT13,
FAD5, FAP3, FES1, FK, FLA1, FLA12, FLA3, FP6, FRA1, FRS5, FSD1, FSD2, FUG1, GALS1, GATA16, GAUT7, GDPD6, GER1, GGPS3, GGPS4, GH9B8, GLB1, GPAT8, GPCR, GRF4,
GSTU13, GTG2, GYRB2, HA5, HAG1, HCF153, HIPP27, HK3, HR4, HSP18.2, ILP1, INP1, IPT5, IPT6, IRX15-L, IYO, KAO2, KT2, KUP3, LBD38, LBO1, LCR5, LPD1, LpxB, LRL2,
LRX3, LSM1A, LTA2, MCM6, MEE12, MEF14, MEF20, MET18, MIR157c, MIR164c, MIR171c, MIR400, MIR405a, MIR847, MLO7, MOT2, MPK2, NAC053, NAKR2, NHL22, NIMIN1, NRPB9A, NRPD1B, OEP16-3, ORP2B,
OTS2, OVA4, PAF1, PERK14, PFA-DSP2, PGM, PHO2, PHOS32, PHR1, PHR2, PHT3;2, PIFI, PIRL3, PMEAMT, PnsB4, POLA3, POP1, PP2-A7, PPK1, PPOX, PRK, PROPEP1, PSAH2, PSK6, PSRP2,
PTI1-4, PTR5, PUP2, PWD, PXN, PXY, QWRF9, RABE1e, RAD51D, RAD52-2, RBOHD, RECA1, RFC1, RFC3, RLP27, rpl16, RPL27AB, RPL5B, RPP8, RTFL13, RTFL7, RTL3, RUS4, SAD2, SAG21,
SAP130a, SAR1, SAUR20, SCAMP5, SCPL13, scpl26, SCPL51, SDP6, SESA4, SGB1, SGT, SHM3, SHN1, SKB1, SMP2, SPPL2, SS2, SSI2, STO, SUMM2, TBL20, TBL37, TCH4, TCP10, TIL1,
TIP2, TRI, TRM10, TRM19, TRZ1, TUB6, UBC13, UBQ7, UGT76E2, UMAMIT17, UMAMIT24, UNE1, UNE11, UPM1, UTR3, UVI4, VAT1, WOX10, XK-2, XYP1, YUC9
